Organism: Escherichia coli O157 H7 str Sakai, genome GCF_000008865.2 (Gammaproteobacteria); 8 of 12 orthologous groups of one pathway present.

- AtpA, FoF1-type ATP synthase, alpha subunit (COG0056; EC 7.1.2.2): ECs_4676 (NP_312703.1, 513 aa)
- AtpD, FoF1-type ATP synthase, beta subunit (COG0055; EC 7.1.2.2): ECs_4674 (NP_312701.1, 460 aa)
- AtpG, FoF1-type ATP synthase, gamma subunit (COG0224; EC 7.1.2.2): ECs_4675 (NP_312702.1, 287 aa)
- AtpH, FoF1-type ATP synthase, delta subunit (COG0712; EC 7.1.2.2): ECs_4677 (NP_312704.1, 177 aa)
- AtpC, FoF1-type ATP synthase, epsilon subunit (COG0355; EC 7.1.2.2): ECs_4673 (NP_312700.1, 139 aa)
- AtpB, FoF1-type ATP synthase, membrane subunit a (COG0356; EC 7.1.2.2): ECs_4680 (NP_312707.2, 271 aa)
- AtpF, FoF1-type ATP synthase, membrane subunit b or b' (COG0711; EC 7.1.2.2): ECs_4678 (NP_312705.1, 156 aa)
- AtpI, FoF1-type ATP synthase accessory protein AtpI (COG3312; EC 7.1.2.2): ECs_4681 (NP_312708.2, 126 aa)
Not found in this genome: AtpE (COG0636), AtpZ (COG5336), Atp1 (COG5756), AtpR (COG5757)

Pathway or system: FoF1-type ATP synthase.
